Urea degradation in Nostoc commune NIES-4072

Class: Nitrogen metabolism. Proteins placed by automatic annotation (unreviewed entries).

Sub-pathway: CO(2) and NH(3) from urea (urease route)
Step 1 of 1: urease (EC 3.5.1.5). Genes: ureC (NIES4072_12060, A0A2R5FG44), ureB (NIES4072_12070, A0A2R5FG46), ureA (NIES4072_12080, A0A2R5FJD2)
  urea + 2 H2O + H(+) = hydrogencarbonate + 2 NH4(+) [RHEA:20557]
